# Sulfur Metabolism (Isethionate) (SMP0435922)

Organism: Escherichia coli (strain SMS-3-5 / SECEC)
Category: Metabolite Pathway / Metabolic

## Description
The sulfur metabolism pathway starts in three possible ways. The first is the uptake of sulfate through an active transport reaction via a sulfate transport system containing an ATP-binding protein which hydrolyses ATP. Sulfate is converted by the sulfate adenylyltransferase enzymatic complex to adenosine phosphosulfate through the addition of adenine from a molecule of ATP, along with one phosphate group. Adenosine phosphosulfate is further converted to phoaphoadenosine phosphosulfate through an ATP hydrolysis and dehydrogenation reaction by the adenylyl-sulfate kinase. Phoaphoadenosine phosphosulfate is finally dehydrogenated and converted to sulfite by phosphoadenosine phosphosulfate reductase. This reaction requires magnesium, and adenosine 3',5'-diphosphate is the bi-product. A thioredoxin is also oxidized. Sulfite can also be produced from the dehydrogenation of cyanide along with the conversion of thiosulfate to thiocyanate by the thiosulfate sulfurtransferase enzymatic complex. Sulfite next undergoes a series of reactions that lead to the production of pyruvic acid, which is a precursor for pathways such as gluconeogenesis. The first reaction in this series is the conversion of sulfite to hydrogen sulfide through hygrogenation and the deoxygenation of sulfite to form a water molecule. The reaction is catalyzed by the sulfite reductase [NADPH] flavoprotein alpha and beta components. Siroheme, 4Fe-4S, flavin mononucleotide, and FAD function as cofactors or prosthetic groups. Hydrogen sulfide next undergoes dehydrogenation in a reversible reaction to form L-Cysteine and acetic acid, via the cysteine synthase complex and the coenzyme pyridoxal 5'-phosphate. L-Cysteine is dehydrogenated and converted to 2-aminoacrylic acid (a bronsted acid) and hydrogen sulfide(which may be reused) by a larger enzymatic complex composed of cysteine synthase A/B, protein malY, cystathionine-β-lyase, and tryptophanase, along with the coenzyme pyridoxal 5'-phosphate. 2-aminoacrylic acid isomerizes to 2-iminopropanoate, which along with a water molecule and a hydrogen ion is lastly converted to pyruvic acid and ammonium in a spontaneous fashion. The second possible initial starting point for sulfur metabolism is the import of taurine(an alternate sulfur source) into the cytoplasm via the taurine ABC transporter complex. Taurine, oxoglutaric acid, and oxygen are converted to sulfite by the alpha-ketoglutarate-dependent taurine dioxygenase. Carbon dioxide, succinic acid, and aminoacetaldehyde are bi-products of this reaction. Sulfite next enters pyruvic acid synthesis as already described. The third variant of sulfur metabolism starts with the import of an alkyl sulfate, in this case 1-butanesulfonate, into the cytoplasm via an aliphatic sulfonate ABC transporter complex which hydrolyses ATP. 1-butanesulfonate is dehydrogenated and along with oxygen is converted to sulfite and betaine aldehyde by the FMNH2-dependent alkanesulfonate monooxygenase enzyme. Water and flavin mononucleotide(which is used in a subsequent reaction as a prosthetic group) are also produced. Sulfite is next converted to pyruvic acid by the process already described.

## Reactions among these elements
1. Adenosine triphosphate + Adenosine phosphosulfate => Adenosine diphosphate + Phosphoadenosine phosphosulfate; enzyme: Adenylyl-sulfate kinase
2. 2-Aminoacrylic acid => 2-iminopropanoate
3. 2-iminopropanoate + Water + Hydrogen Ion => Ammonium + Pyruvic acid
4. L-Cysteine => Hydrogen Ion + Hydrogen sulfide + 2-Aminoacrylic acid; enzyme: cysteine synthase B
5. Hydrogen sulfide + O-Acetylserine <=> L-Cysteine + Acetic acid + Hydrogen Ion; enzyme: cysteine synthase B

## Proteins
Taurine-binding periplasmic protein; Taurine transport system permease protein tauC; Taurine import ATP-binding protein TauB; Sulfate adenylyltransferase subunit 2; Sulfate adenylyltransferase subunit 1; Adenylyl-sulfate kinase; Thiosulfate sulfurtransferase glpE; Thiosulfate sulfurtransferase PspE; 3-mercaptopyruvate sulfurtransferase; Membrane protein; Sulfite reductase [NADPH] flavoprotein alpha-component; Sulfite reductase [NADPH] hemoprotein beta-component; Protein malY; Cystathionine beta-lyase metC; Cysteine synthase B; Cysteine synthase A; Tryptophanase; 3'(2'),5'-bisphosphate nucleotidase cysQ; Phosphoadenosine phosphosulfate reductase; Alpha-ketoglutarate-dependent taurine dioxygenase; Alkanesulfonate monooxygenase; Sulfate-binding protein; Sulfate transport system permease protein cysW; Sulfate transport system permease protein cysT; Sulfate/thiosulfate import ATP-binding protein cysA; Putative aliphatic sulfonates-binding protein; Putative aliphatic sulfonates transport permease protein ssuC; Aliphatic sulfonates import ATP-binding protein SsuB; Pyruvate dehydrogenase

## Genes in the diagram
tauA, tauC, tauB, cysD, cysN, cysC, glpE, pspE, sseA, MC68_22685, cysJ, cysI, malY, metC, cysM, cysK, tnaA, cysQ, cysH, tauD, ssuD, sbp, cysW, cysU, cysA, ssuA, ssuC, ssuB

## Compounds and other labels in the diagram
2-Aminoacrylic acid; 2-iminopropanoate; Acetic acid; Adenosine 3',5'-diphosphate; Adenosine diphosphate; Adenosine phosphosulfate; Adenosine triphosphate; Aminoacetaldehyde; Ammonium; Carbon dioxide; Cyanide; Flavin Mononucleotide; FMNH2; Hydrogen Ion; Hydrogen sulfide;  isethionate; L-Cysteine; Magnesium; NADP; NADPH; O-Acetylserine; oxidized thioredoxin ; Oxoglutaric acid; Oxygen; Phosphate; Phosphoadenosine phosphosulfate; Pyridoxal 5'-phosphate; Pyrophosphate; Pyruvic acid; reduced thioredoxin; Succinic acid; Sulfate; Sulfite; Taurine; Thiocyanate; Thiosulfate; Water; Betaine aldehyde

## References
PMID 2185135, PMID 1316900, PMID 9278503, PMID 16738553, PMID 1332767, PMID 8955387, PMID 3045764, PMID 1712397, PMID 9097039, PMID 14672665, PMID 7982894, PMID 92058